Organism: Syncephalastrum racemosum. Proteins placed by automatic annotation (unreviewed entries).

Sub-pathway: lanosterol from farnesyl diphosphate
Step 1 of 3: squalene synthase (EC 2.5.1.21). Genes: BCR43DRAFT_333548 (A0A1X2H8A7)
  2 (2E,6E)-farnesyl diphosphate + NADH + H(+) = squalene + 2 diphosphate + NAD(+) [RHEA:32299]
  2 (2E,6E)-farnesyl diphosphate + NADPH + H(+) = squalene + 2 diphosphate + NADP(+) [RHEA:32295]
Step 2 of 3: squalene monooxygenase (EC 1.14.14.17). Genes: BCR43DRAFT_484610 (A0A1X2HKZ6)
  squalene + reduced [NADPH--hemoprotein reductase] + O2 = (S)-2,3-epoxysqualene + oxidized [NADPH--hemoprotein reductase] + H2O + H(+) [RHEA:25282]

Pathway: lanosterol biosynthesis (terpene metabolism) in Syncephalastrum racemosum.
